Organism: Dongibacter bovis. Proteins placed by automatic annotation (unreviewed entries).

Sub-pathway: ADP-L-glycero-beta-D-manno-heptose from D-glycero-beta-D-manno-heptose 7-phosphate
Step 4 of 4: ADP-glyceromanno-heptose 6-epimerase (EC 5.1.3.20). Genes: rfaD (HF878_09955, A0A848BBI9)
  ADP-D-glycero-beta-D-manno-heptose = ADP-L-glycero-beta-D-manno-heptose [RHEA:17577]

Pathway: ADP-L-glycero-beta-D-manno-heptose biosynthesis (nucleotide-sugar biosynthesis) in Dongibacter bovis.
